MapMan bin: Protein modification > lipidation > glycophosphatidylinositol (GPI) anchor addition > GPI transamidase complex > component PIG-T
Species: Populus trichocarpa
Database: MapMan bin assignment (PLAZA 5.0)
Identifier: 18.3.4.2.3
Parent bin: Protein modification > lipidation > glycophosphatidylinositol (GPI) anchor addition > GPI transamidase complex

Genes assigned to this bin (1):
- LOC7463427 (uncharacterized LOC7463427)
